TCA cycle in Siphonobacter aquaeclarae DSM 21668
Subsystem of EMBL GEMs Siphonobacter aquaeclarae DSM 21668, a genome-scale metabolic model of Siphonobacter aquaeclarae DSM 21668. It holds 3 reactions and 3 genes.
The model file names no subsystems; reactions are grouped by the subsystem or pathway that their identifiers have in BiGG, VMH, KEGG or MetaCyc, so a group may be only a fragment of its pathway.

- ATP + Bicarbonate + Pyruvate → ADP + H+ + Oxaloacetate + Phosphate in the cytosol. Pyruvate carboxylase (EC 6.4.1.1), encoded by WP_093203003.1.
- NAD+ + Dihydrolipoamide → H+ + NADH + Lipoamide in the cytosol. Pyruvate dehydrogenase (dihydrolipoamide dehydrogenase) reversible (EC 1.8.1.4), encoded by WP_093199992.1.
- 2-Oxoglutarate + H+ + Lipoamide ⇌ CO2 + S Succinyldihydrolipoamide in the cytosol. Oxoglutarate dehydrogenase (lipoamide) (EC 1.2.4.2), encoded by WP_093207609.1.